Protein degradation > peptide tagging > Membrane-anchored-Ubiquitin (MUB)-anchor addition > UBC-subclass-6 conjugation E2 protein
Chondrus crispus, MapMan bin assignment (Mercator4 X4, Ensembl Plants 39)

Identifier: 19.4.5.2
Parent bin: Protein degradation > peptide tagging > Membrane-anchored-Ubiquitin (MUB)-anchor addition

Genes assigned to this bin (1):
- CHC_T00004379001 (hypothetical protein)
